Pathway: Biosynthesis of enediyne antibiotics - Pseudonocardia petroleophila
KEGG pathway ppel01059
Organism: Pseudonocardia petroleophila (Prokaryotes > Bacteria > Actinomycetota > Pseudonocardia)
Projected from a reference pathway through KEGG orthologs, so not all of it need apply to this organism.
Class: Metabolism > Metabolism of terpenoids and polyketides

Enediyne natural products are potent antitumor antibiotics produced by a variety of Actinomycetes. Enediyne has a unique structure consisting of three building blocks: aromatic, sugar and enediyne core. The enediyne core contains two acetylenic groups conjugated to a double bond in a 9- or 10-membered ring, and it is synthesized by an iterative type I polyketide synthase and other tailoring proteins. The 10-membered enediyne such as calicheamicin also contains an allylic trisulfide group, which acts as a trigger for diradical formation. This diagram shows the biosynthesis of C-1027, maduropeptin, neocarzinostatin, kedarcidin and calicheamicin. Some aromatic moieties are synthesized via iterative type I polyketide synthases, and others are derived from chorismate and aromatic amino acids such as tyrosine and azatyrosine. Finally, the aromatic and sugar building blocks are attached to the enediyne core by acyltransferases, condensation enzymes and glucosyltransferases.

## Reactions
D-Mannose 1-phosphate <=> NDP-D-mannose (R11429). Catalysed by NDP-mannose synthase: H6H00_15140.

## Other genes on the map
H6H00_02150: epoxide hydrolase [K21159]
H6H00_05805: epoxide hydrolase [K21159]

## Compounds on the reference map, across all species
L-Tyrosine; Malonyl-CoA; Chorismate; D-Mannose 1-phosphate; 6-Methylsalicylate; C-1027 Chromophore; Aromatized C-1027 chromophore; dTDP-4-dimethylamino-4,6-dideoxy-5-C-methyl-D-allose; 3,4-Dihydro-7-methoxy-2-methylene-3-oxo-2H-1,4-benzoxazine-5-carbonyl-CoA; (S)-3-Chloro-4,5-dihydroxy-beta-phenylalanyl-[pcp]; 3,4-Dihydro-7-methoxy-2-methylene-3-oxo-2H-1,4-benzoxazine-5-carboxylic acid; Calicheamicin gamma(1)I; Neocarzinostatin chromophore; 2-Amino-2-deoxyisochorismate; 3-(1-Carboxyvinyloxy)anthranilate; (S)-3-Chloro-beta-tyrosyl-[pcp]; 2-Hydroxy-7-methoxy-5-methyl-1-naphthoate; 2-Hydroxy-7-methoxy-5-methyl-1-naphthoyl-CoA; 2-Hydroxy-5-methyl-1-naphthoate; 2,7-Dihydroxy-5-methyl-1-naphthoate; Maduropeptin chromophore; Kedarcidin chromophore; 3,4-Dihydro-2-methylene-3-oxo-2H-1,4-benzoxazine-5-carboxylate; 3,4-Dihydro-7-hydroxy-2-methylene-3-oxo-2H-1,4-benzoxazine-5-carboxylate; (S)-beta-Tyrosine; (S)-beta-Tyrosyl-[pcp]; 3-(4-Hydroxyphenyl)-3-oxopropanoyl-[pcp]; 6-Methylsalicylyl-CoA; 3,6-Dimethylsalicylyl-CoA; NDP-D-mannose; NDP-4-oxo-6-deoxy-D-mannose; NDP-2,6-dideoxy-D-glycero-hex-2-enos-4-ulose; NDP-2-amino-4-oxo-2,6-dideoxy-D-galactose; NDP-2-amino-2,6-dideoxy-D-galactose; NDP-2-methylamino-2,6-dideoxy-D-galactose; 3,6,8-Trihydroxy-2-naphthoate; 3,6,7,8-Tetrahydroxy-2-naphthoate; 3-Hydroxy-6,7,8-trimethoxy-2-naphthoate; 3-Hydroxy-7,8-dimethoxy-6-isopropoxy-2-naphthoate; 3-Hydroxy-7,8-dimethoxy-6-isopropoxy-2-naphthoyl-CoA; Azatyrosine; (R)-2-Aza-beta-tyrosine; (R)-2-Aza-beta-tyrosyl-[pcp]; (R)-2-Aza-3-chloro-beta-tyrosyl-[pcp]; Calicheamicinone; Calicheamicin T0; 4-Deoxy-4-thio-alpha-D-digitoxosyl-calicheamicin T0; Calicheamicin PsAg; Calicheamicin alpha1(I); Calicheamicin alpha3(I); Orsellinate-[acp]; 2-Methoxyorsellinate-[acp]; 5-Iodo-2-methoxyorsellinate-[acp]; 3-Hydroxy-5-iodo-2-methoxyorsellinate-[acp]; 5-Iodo-2,3-dimethoxyorsellinate-[acp]; dTDP-4-hydroxyamino-4,6-dideoxy-alpha-D-glucose; dTDP-4-deoxy-4-thio-alpha-D-digitoxose; dTDP-3-O-methyl-beta-L-rhamnose; dTDP-4-ethylamino-3-O-methyl-2,4-dideoxy-L-threo-pentopyranose; 3-Hydroxyhexadeca-4,6,8,10,12,14-hexaenoyl-[acp]; 1,3,5,7,9,11,13-Pentadecaheptaene; 3-(2-Chloro-3-hydroxy-4-methoxyphenyl)-3-hydroxypropanoyl-[pcp]; dTDP-madurosamine

## Related pathways
Phenylalanine, tyrosine and tryptophan biosynthesis; Polyketide sugar unit biosynthesis; Pyruvate metabolism
